D-ribose degradation in Paenirhodobacter huangdaonensis

Class: Carbohydrate metabolism. Proteins placed by automatic annotation (unreviewed entries).

Sub-pathway: D-ribose 5-phosphate from beta-D-ribopyranose
Step 2 of 2: ribokinase (EC 2.7.1.15). Genes: rbsK (EOW66_07685, A0A443LTP6)
  D-ribose + ATP = D-ribose 5-phosphate + ADP + H(+) [RHEA:13697]
